Urea degradation in Micromonospora radicis

Class: Nitrogen metabolism. Proteins placed by automatic annotation (unreviewed entries).

Sub-pathway: CO(2) and NH(3) from urea (urease route)
Step 1 of 1: urease (EC 3.5.1.5). Genes: ureA (D2L64_01865, A0A418N150), ureB (D2L64_01870, A0A418N1I4), ureC (D2L64_01875, A0A418N1Q9)
  urea + 2 H2O + H(+) = hydrogencarbonate + 2 NH4(+) [RHEA:20557]
